A KEGG organism pathway
Organism: Vreelandella aquamarina Althf1 (Prokaryotes > Bacteria > other Gammaproteobacteria > Vreelandella)
Projected from a reference pathway through KEGG orthologs, so not all of it need apply to this organism.

[Reactions]
1-Hydroxymethylnaphthalene => 1-Naphthaldehyde. 1-Hydroxymethylnaphthalene + NAD+ <=> 1-Naphthaldehyde + NADH + H+ (R06917, EC 1.1.1.1). Catalysed by alcohol dehydrogenase: HAALTHF_10520n; S-(hydroxymethyl)glutathione dehydrogenase / alcohol dehydrogenase: HAALTHF_22800n; alcohol dehydrogenase, propanol-preferring: HAALTHF_21050n.
(2-Naphthyl)methanol => 2-Naphthaldehyde. (2-Naphthyl)methanol + NAD+ <=> 2-Naphthaldehyde + NADH + H+ (R06927, EC 1.1.1.1). Catalysed by alcohol dehydrogenase: HAALTHF_10520n; S-(hydroxymethyl)glutathione dehydrogenase / alcohol dehydrogenase: HAALTHF_22800n; alcohol dehydrogenase, propanol-preferring: HAALTHF_21050n.

The pathway described above: Naphthalene degradation - Vreelandella aquamarina Althf1
KEGG pathway haxi00626
Class: Metabolism > Xenobiotics biodegradation and metabolism
